7,8-dihydroneopterin triphosphate biosynthesis in Pseudofrankia asymbiotica

Class: Cofactor biosynthesis. Proteins placed by automatic annotation (unreviewed entries).

Sub-pathway: 7,8-dihydroneopterin triphosphate from GTP
Step 1 of 1: GTP cyclohydrolase I (EC 3.5.4.16). Genes: folE (BL253_25135, A0A1V2I678)
  GTP + H2O = 7,8-dihydroneopterin 3'-triphosphate + formate + H(+) [RHEA:17473]
